Organism: Chenopodium quinoa
Source: MapMan bin assignment (MapMan store resource 546)

Genes assigned to this bin (2):
- aur62004344-ra
- aur62022550-ra

MapMan bin: Solute transport > channels > chloride anion channel (VCCN)
Identifier: 24.3.8
Parent bin: Solute transport > channels
